Organism: Musa acuminata subsp. malaccensis. Proteins placed by automatic annotation (unreviewed entries).

Other members. Genes: Ma05_g13540 (A0A804J422), Ma10_g03420 (A0A804KS58), Ma10_g22280 (A0A804KZ22)

Pathway: polypeptide chain elongation (protein biosynthesis) in Musa acuminata subsp. malaccensis.
